Glycine biosynthesis in Nocardiopsis metallicus

Class: Amino-acid biosynthesis. Proteins placed by automatic annotation (unreviewed entries).

Sub-pathway: glycine from L-serine
Step 1 of 1: glycine hydroxymethyltransferase (EC 2.1.2.1). Genes: glyA (HNR07_006707, A0A840WF13)
  (6R)-5,10-methylene-5,6,7,8-tetrahydrofolate + glycine + H2O = (6S)-5,6,7,8-tetrahydrofolate + L-serine [RHEA:15481]
